A KEGG organism pathway
Organism: Sardina pilchardus (sardine) (Eukaryotes > Animals > Fishes > other Teleostei)
Genes are placed on KEGG's reference pathway by orthology. The organism may not use every step.

[Genes]
* skp1 (134079905): S-phase kinase-associated protein 1 [K03094]
* 134082412: S-phase kinase-associated protein 1 [K03094]
* csnk2b (134072566): casein kinase II subunit beta [K03115]
* ep300a (134069559): E1A/CREB-binding protein [K04498; EC 2.3.1.48]
* ep300b (134076653): E1A/CREB-binding protein [K04498; EC 2.3.1.48]
* crebbpa (134092856): E1A/CREB-binding protein [K04498; EC 2.3.1.48]
* tfdp1a (134078196): transcription factor Dp-1 [K04683]
* hdac1 (134072611): histone deacetylase 1/2 [K06067; EC 3.5.1.98]
* 134097857: histone deacetylase 1/2 [K06067; EC 3.5.1.98]
* ube2d3 (134063907): ubiquitin-conjugating enzyme E2 D [K06689; EC 2.3.2.23]
* 134069367: ubiquitin-conjugating enzyme E2 D [K06689; EC 2.3.2.23]
* ube2d1b (134070148): ubiquitin-conjugating enzyme E2 D [K06689; EC 2.3.2.23]
* 134080344: ubiquitin-conjugating enzyme E2 D [K06689; EC 2.3.2.23]
* ube2d2 (134095774): ubiquitin-conjugating enzyme E2 D [K06689; EC 2.3.2.23]
* yy1a (134067553): transcription factor YY [K09201]
* 134097597: transcription factor YY [K09201]
* e2f6 (134098236): transcription factor E2F6 [K09390]
* foxk2a (134069997): forkhead box protein K [K09404]
* foxk2b (134076807): forkhead box protein K [K09404]
* foxk1 (134077382): forkhead box protein K [K09404]
* ogt.1 (134069270): protein O-GlcNAc transferase [K09667; EC 2.4.1.255]
* kdm2aa (134066082): F-box and leucine-rich repeat protein 10/11 [K10276; EC 1.14.11.27]
* 134069503: F-box and leucine-rich repeat protein 10/11 [K10276; EC 1.14.11.27]
* kdm2ba (134089095): F-box and leucine-rich repeat protein 10/11 [K10276; EC 1.14.11.27]
* kdm2bb (134100571): F-box and leucine-rich repeat protein 10/11 [K10276; EC 1.14.11.27]
* 134072487: E3 ubiquitin-protein ligase RNF1/2 [K10695; EC 2.3.2.27]
* rnf2 (134102184): E3 ubiquitin-protein ligase RNF1/2 [K10695; EC 2.3.2.27]
* rbbp7 (134071477): histone-binding protein RBBP4 [K10752]
* rbbp4 (134072742): histone-binding protein RBBP4 [K10752]
* ezh2 (134066621): [histone H3]-lysine27 N-trimethyltransferase EZH2 [K11430; EC 2.1.1.356]
* cbx4 (134076870): E3 SUMO-protein ligase CBX4 [K11452; EC 2.3.2.-]
* 134094115: E3 SUMO-protein ligase CBX4 [K11452; EC 2.3.2.-]
* cbx7b (134069587): chromobox protein 7 [K11454]
* cbx7a (134076658): chromobox protein 7 [K11454]
* cbx8a (134076871): chromobox protein 8 [K11455]
* cbx8b (134094107): chromobox protein 8 [K11455]
* phc1 (134083066): polyhomeotic-like protein 1 [K11456]
* phc2a (134087099): polyhomeotic-like protein 2 [K11457]
* 134093102: polyhomeotic-like protein 2 [K11457]
* phc3a (134075088): polyhomeotic-like protein 3 isoform X1 [K11458]
* bmi1a (134065893): polycomb group RING finger protein 4 [K11459]
* bmi1b (134102535): polycomb group RING finger protein 4 [K11459]
* 134083126: polycomb protein SCMH1 [K11461]
* eed (134070986): polycomb protein EED [K11462]
* 134077481: polycomb protein SUZ12 [K11463]
* suz12b (134092288): polycomb protein SUZ12 [K11463]
* scml2 (134071613): sex comb on midleg-like protein 2 [K11465]
* 134102685: sex comb on midleg-like protein 2 [K11465]
* phf1 (134082793): PHD finger protein 1 [K11467]
* yaf2 (134062485): YY1-associated factor 2 [K11468]
* rybpa (134088073): RING1 and YY1-binding protein [K11469]
* rybpb (134092722): RING1 and YY1-binding protein [K11469]
* pcgf6 (134064142): polycomb group RING finger protein 6 [K11470]
* asxl2 (134067054): additional sex combs-like protein [K11471]
* asxl1 (134087087): additional sex combs-like protein [K11471]
* jarid2b (134072439): protein Jumonji [K11478]
* jarid2a (134082764): protein Jumonji [K11478]
* aurkb (134095402): (RefSeq) aurora kinase B [K11479; EC 2.7.11.1]
* phf19 (134088369): PHD finger protein 19 [K11486]
* 134095868: polycomb group RING finger protein 3 [K11488]
* pcgf5a (134063941): polycomb group RING finger protein 5 [K11489]
* pcgf5b (134070057): polycomb group RING finger protein 5 [K11489]
* cbx3a (134072514): chromobox protein 3 [K11586]
* cbx3b (134082246): chromobox protein 3 [K11586]
* 134069596: DDB1- and CUL4-associated factor 7 [K11805]
* dcaf7 (134077465): DDB1- and CUL4-associated factor 7 [K11805]
* usp7 (134077187): ubiquitin carboxyl-terminal hydrolase 7 [K11838; EC 3.4.19.12]
* usp45 (134082498): ubiquitin carboxyl-terminal hydrolase 16/45 [K11844; EC 3.4.19.12]
* usp16 (134099717): ubiquitin carboxyl-terminal hydrolase 16/45 [K11844; EC 3.4.19.12]
* tex10 (134083296): pre-rRNA-processing protein IPI1 [K14827]
* wdr5 (134100770): COMPASS component SWD3 [K14963]
* hcfc1b (134087701): host cell factor 1 [K14966]
* hcfc1a (134092896): host cell factor 1 [K14966]
* ezh1 (134076964): [histone H3]-lysine27 N-trimethyltransferase EZH1 [K17451; EC 2.1.1.356]
* aebp2 (134062683): zinc finger protein AEBP2 [K17452]
* 134094550: zinc finger protein AEBP2 [K17452]
* auts2a (134080662): autism susceptibility gene 2 protein [K23214]
* bcor (134071702): bcl-6 corepressor [K23215]
* fbrsl1 (134088883): fibrosin-1-like protein [K26254]
* mbd6 (134092769): methyl-CpG-binding domain protein 6 [K26585]

Name of this pathway: Polycomb repressive complex - Sardina pilchardus (sardine)
KEGG pathway spil03083
Class: Genetic Information Processing > Chromosome
